RNA biosynthesis > transcriptional regulation > bZIP  transcription factor superfamily
Triticum turgidum, MapMan bin assignment (PLAZA 5.0)

Identifier: 15.5.4
Parent bin: RNA biosynthesis > transcriptional regulation
Child terms with annotated genes: RNA biosynthesis > transcriptional regulation > bZIP  transcription factor superfamily > transcription factor (bZIP) (132); RNA biosynthesis > transcriptional regulation > bZIP  transcription factor superfamily > transcription factor (DOG) (6); RNA biosynthesis > transcriptional regulation > bZIP  transcription factor superfamily > transcription factor (HY5) (5); RNA biosynthesis > transcriptional regulation > bZIP  transcription factor superfamily > TGA transcription factor activity (29)

RNA biosynthesis > transcriptional regulation > bZIP  transcription factor superfamily > transcription factor (bZIP) (132):
TRITD1Av1G025160, TRITD1Av1G122060, TRITD1Av1G163570, TRITD1Av1G184430, TRITD1Av1G193070, TRITD1Av1G207060, TRITD1Bv1G032660, TRITD1Bv1G114820, TRITD1Bv1G149490, TRITD1Bv1G156020, TRITD1Bv1G172690, TRITD1Bv1G175330, TRITD1Bv1G183200, TRITD1Bv1G216770, TRITD2Av1G025820, TRITD2Av1G028230, TRITD2Av1G040280, TRITD2Av1G125450, TRITD2Av1G212170, TRITD2Av1G261100, TRITD2Av1G269610, TRITD2Bv1G033850, TRITD2Bv1G036790, TRITD2Bv1G053280, TRITD2Bv1G054350,
TRITD2Bv1G124470, TRITD2Bv1G175920, TRITD2Bv1G223740, TRITD2Bv1G246910, TRITD2Bv1G246920, TRITD3Av1G121630, TRITD3Av1G189880, TRITD3Av1G205070, TRITD3Av1G208190, TRITD3Av1G218210, TRITD3Av1G220610, TRITD3Av1G220620, TRITD3Av1G220640, TRITD3Av1G220740, TRITD3Bv1G104790, TRITD3Bv1G118770, TRITD3Bv1G172860, TRITD3Bv1G188250, TRITD3Bv1G209260, TRITD3Bv1G209270, TRITD3Bv1G212830, TRITD4Av1G030330, TRITD4Av1G062450, TRITD4Av1G065200, TRITD4Av1G071410,
TRITD4Av1G150350, TRITD4Av1G158310, TRITD4Av1G161430, TRITD4Av1G200340, TRITD4Bv1G041410, TRITD4Bv1G044820, TRITD4Bv1G047600, TRITD4Bv1G105820, TRITD4Bv1G110400, TRITD4Bv1G116000, TRITD4Bv1G139350, TRITD4Bv1G182860, TRITD4Bv1G191480, TRITD5Av1G008170, TRITD5Av1G026510, TRITD5Av1G047330, TRITD5Av1G080490, TRITD5Av1G093460, TRITD5Av1G095350, TRITD5Av1G107360, TRITD5Av1G109070, TRITD5Av1G130760, TRITD5Av1G148130, TRITD5Av1G153910, TRITD5Av1G173140,
TRITD5Av1G177930, TRITD5Av1G208630, TRITD5Av1G219550, TRITD5Av1G227140, TRITD5Av1G237250, TRITD5Av1G243220, TRITD5Bv1G024210, TRITD5Bv1G044190, TRITD5Bv1G066480, TRITD5Bv1G076410, TRITD5Bv1G077480, TRITD5Bv1G089480, TRITD5Bv1G090970, TRITD5Bv1G109490, TRITD5Bv1G137690, TRITD5Bv1G142510, TRITD5Bv1G164540, TRITD5Bv1G175990, TRITD5Bv1G204920, TRITD5Bv1G217260, TRITD5Bv1G226110, TRITD6Av1G022890, TRITD6Av1G026380, TRITD6Av1G059270, TRITD6Av1G076620,
TRITD6Av1G181260, TRITD6Av1G199570, TRITD6Bv1G031960, TRITD6Bv1G068030, TRITD6Bv1G085940, TRITD6Bv1G170050, TRITD6Bv1G194460, TRITD7Av1G073670, TRITD7Av1G108730, TRITD7Av1G110320, TRITD7Av1G214650, TRITD7Av1G226950, TRITD7Av1G255680, TRITD7Av1G270450, TRITD7Av1G270460, TRITD7Av1G270690, TRITD7Av1G274100, TRITD7Bv1G030080, TRITD7Bv1G035440, TRITD7Bv1G049550, TRITD7Bv1G082610, TRITD7Bv1G083110, TRITD7Bv1G143690, TRITD7Bv1G162940, TRITD7Bv1G162990,
TRITD7Bv1G164440, TRITD7Bv1G176080, TRITD7Bv1G205530, TRITD7Bv1G222930, TRITD7Bv1G222940, TRITD7Bv1G223280, TRITD7Bv1G226420

RNA biosynthesis > transcriptional regulation > bZIP  transcription factor superfamily > transcription factor (DOG) (6):
TRITD1Av1G212880, TRITD1Bv1G210850, TRITD3Bv1G173990, TRITD3Bv1G037730, TRITD3Av1G031430, TRITD3Av1G191470

RNA biosynthesis > transcriptional regulation > bZIP  transcription factor superfamily > transcription factor (HY5) (5):
TRITD6Av1G076620, TRITD3Av1G045640, TRITD7Av1G201580, TRITD7Bv1G143690, TRITD6Bv1G085940

RNA biosynthesis > transcriptional regulation > bZIP  transcription factor superfamily > TGA transcription factor activity (29):
TRITD1Av1G039140, TRITD1Av1G172090, TRITD1Bv1G051710, TRITD1Bv1G157540, TRITD2Av1G025180, TRITD2Av1G279460, TRITD2Bv1G032690, TRITD2Bv1G244640, TRITD3Av1G097090, TRITD3Av1G206330, TRITD3Av1G220570, TRITD3Av1G267180, TRITD3Bv1G096780, TRITD3Bv1G186890, TRITD3Bv1G209470, TRITD3Bv1G261570, TRITD4Av1G063650, TRITD4Av1G144640, TRITD4Bv1G058730, TRITD4Bv1G112190, TRITD5Av1G103540, TRITD5Av1G127710, TRITD5Av1G159790, TRITD5Bv1G084380, TRITD5Bv1G107290,
TRITD5Bv1G150110, TRITD6Bv1G074050, TRITD7Av1G071350, TRITD7Bv1G047420
